Organism: Paraburkholderia graminis C4D1M. Proteins placed by automatic annotation (unreviewed entries).

Sub-pathway: prephenate from chorismate
Step 1 of 1: chorismate mutase (EC 5.4.99.5). Genes: BgramDRAFT_3618 (B1G2U0)
  chorismate = prephenate [RHEA:13897]
Step 1 of 1: chorismate mutase (EC 5.4.99.5); prephenate dehydratase (EC 4.2.1.51). Genes: BgramDRAFT_3682 (B1G2V5)
  chorismate = prephenate [RHEA:13897]
  prephenate + H(+) = 3-phenylpyruvate + CO2 + H2O [RHEA:21648]

Pathway: prephenate biosynthesis (metabolic intermediate biosynthesis) in Paraburkholderia graminis C4D1M.
